A KEGG organism pathway
Organism: Mucilaginibacter gossypii (Prokaryotes > Bacteria > Bacteroidota > Mucilaginibacter)
Derived from the reference map by orthology, which does not show that the pathway is active here.

## Genes
recJ (DIU38_019900): single-stranded-DNA-specific exonuclease RecJ [K07462; EC 3.1.-.-]
DIU38_000800: single-stranded DNA-binding protein [K03111]
ssb (DIU38_022865): single-stranded DNA-binding protein [K03111]
DIU38_023950: single-stranded DNA-binding protein [K03111]
ssb (DIU38_024285): single-stranded DNA-binding protein [K03111]
ssb (DIU38_027755): single-stranded DNA-binding protein [K03111]
DIU38_022190: DNA replication/repair protein RecF [K03629]
recO (DIU38_024845): DNA repair protein RecO [K03584]
recR (DIU38_003535): recombination protein RecR [K06187]
recA (DIU38_021090): recombinase RecA [K03553]
polA (DIU38_028375): DNA polymerase I [K02335; EC 2.7.7.7]
ruvA (DIU38_021265): Holliday junction branch migration protein RuvA [K03550]
ruvB (DIU38_005470): Holliday junction branch migration DNA helicase RuvB [K03551; EC 5.6.2.4]
ruvC (DIU38_024815): crossover junction endodeoxyribonuclease RuvC [K01159; EC 3.1.21.10]
recG (DIU38_000135): ATP-dependent DNA helicase RecG [K03655; EC 5.6.2.4]
DIU38_022925: hypothetical protein [K03581; EC 3.1.11.5]
DIU38_022930: AAA family ATPase [K03581; EC 3.1.11.5]
DIU38_009410: DNA polymerase III subunit alpha [K02337; EC 2.7.7.7]
dnaE (DIU38_018820): DNA polymerase III subunit alpha [K02337; EC 2.7.7.7]
dnaN (DIU38_020420): DNA polymerase III subunit beta [K02338; EC 2.7.7.7]
DIU38_000620: DNA polymerase III subunit gamma/tau [K02343; EC 2.7.7.7]
holA (DIU38_001390): DNA polymerase III subunit delta [K02340; EC 2.7.7.7]
DIU38_026815: hypothetical protein [K02341; EC 2.7.7.7]
DIU38_004505: 3'-5' exonuclease [K02342; EC 2.7.7.7]
DIU38_005425: DNA polymerase III subunit epsilon [K02342; EC 2.7.7.7]
DIU38_014230: DNA polymerase III subunit epsilon [K02342; EC 2.7.7.7]
priA (DIU38_007200): primosomal protein N' [K04066; EC 5.6.2.4]

Name of this pathway: Homologous recombination - Mucilaginibacter gossypii
KEGG pathway mgos03440
Class: Genetic Information Processing > Replication and repair
